EMBL GEMs Isoptericola variabilis JZ7: Transport, Inner Membrane
Organism: Isoptericola variabilis JZ7
110 reactions and 49 genes.
The model file names no subsystems; reactions are grouped by the subsystem or pathway that their identifiers have in BiGG, VMH, KEGG or MetaCyc, so a group may be only a fragment of its pathway.

reaction | equation | compartment | EC | gene rule | PMID
1,2 diacylglycerol transport via flipping (periplasm to cytoplasm, n-C12:0) | 1,2-Diacyl-sn-glycerol (didodecanoyl, n-C12:0) [periplasm] => 1,2-Diacyl-sn-glycerol (didodecanoyl, n-C12:0) [cytosol] | several | - | - | -
1,2 diacylglycerol transport via flipping (periplasm to cytoplasm, n-C14:0) | 1,2-Diacyl-sn-glycerol (ditetradecanoyl, n-C14:0) [periplasm] => 1,2-Diacyl-sn-glycerol (ditetradecanoyl, n-C14:0) [cytosol] | several | - | - | -
1,2 diacylglycerol transport via flipping (periplasm to cytoplasm, n-C14:1) | 1,2-Diacyl-sn-glycerol (ditetradec-7-enoyl, n-C14:1) [periplasm] => 1,2-Diacyl-sn-glycerol (ditetradec-7-enoyl, n-C14:1) [cytosol] | several | - | - | -
1,2 diacylglycerol transport via flipping (periplasm to cytoplasm, n-C16:0) | 1,2-Diacyl-sn-glycerol (dihexadecanoyl, n-C16:0) [periplasm] => 1,2-Diacyl-sn-glycerol (dihexadecanoyl, n-C16:0) [cytosol] | several | - | - | -
1,2 diacylglycerol transport via flipping (periplasm to cytoplasm, n-C16:1) | 1,2-Diacyl-sn-glycerol (dihexadec-9-enoyl, n-C16:1) [periplasm] => 1,2-Diacyl-sn-glycerol (dihexadec-9-enoyl, n-C16:1) [cytosol] | several | - | - | -
1,2 diacylglycerol transport via flipping (periplasm to cytoplasm, n-C18:0) | 1,2-Diacyl-sn-glycerol (dioctadecanoyl, n-C18:0) [periplasm] => 1,2-Diacyl-sn-glycerol (dioctadecanoyl, n-C18:0) [cytosol] | several | - | - | -
1,2 diacylglycerol transport via flipping (periplasm to cytoplasm, n-C18:1) | 1,2-Diacyl-sn-glycerol (dioctadec-11-enoyl, n-C18:1) [periplasm] => 1,2-Diacyl-sn-glycerol (dioctadec-11-enoyl, n-C18:1) [cytosol] | several | - | - | -
2-Acyl-sn-glycero-3-phosphoethanolamine (n-C12:0) transporter via facilitated diffusion (periplasm) | 2-Acyl-sn-glycero-3-phosphoethanolamine (n-C12:0) [periplasm] => 2-Acyl-sn-glycero-3-phosphoethanolamine (n-C12:0) [cytosol] | several | - | - | -
2-Acyl-sn-glycero-3-phosphoethanolamine (n-C14:0) transporter via facilitated diffusion (periplasm) | 2-Acyl-sn-glycero-3-phosphoethanolamine (n-C14:0) [periplasm] => 2-Acyl-sn-glycero-3-phosphoethanolamine (n-C14:0) [cytosol] | several | - | - | -
2-Acyl-sn-glycero-3-phosphoethanolamine (n-C14:1) transporter via facilitated diffusion (periplasm) | 2-Acyl-sn-glycero-3-phosphoethanolamine (n-C14:1) [periplasm] => 2-Acyl-sn-glycero-3-phosphoethanolamine (n-C14:1) [cytosol] | several | - | - | -
2-Acyl-sn-glycero-3-phosphoethanolamine (n-C16:0) transporter via facilitated diffusion (periplasm) | 2-Acyl-sn-glycero-3-phosphoethanolamine (n-C16:0) [periplasm] => 2-Acyl-sn-glycero-3-phosphoethanolamine (n-C16:0) [cytosol] | several | - | - | -
2-Acyl-sn-glycero-3-phosphoethanolamine (n-C16:1) transporter via facilitated diffusion (periplasm) | 2-Acyl-sn-glycero-3-phosphoethanolamine (n-C16:1) [periplasm] => 2-Acyl-sn-glycero-3-phosphoethanolamine (n-C16:1) [cytosol] | several | - | - | -
2-Acyl-sn-glycero-3-phosphoethanolamine (n-C18:0) transporter via facilitated diffusion (periplasm) | 2-Acyl-sn-glycero-3-phosphoethanolamine (n-C18:0) [periplasm] => 2-Acyl-sn-glycero-3-phosphoethanolamine (n-C18:0) [cytosol] | several | - | - | -
2-Acyl-sn-glycero-3-phosphoethanolamine (n-C18:1) transporter via facilitated diffusion (periplasm) | 2-Acyl-sn-glycero-3-phosphoethanolamine (n-C18:1) [periplasm] => 2-Acyl-sn-glycero-3-phosphoethanolamine (n-C18:1) [cytosol] | several | - | - | -
2-Acyl-sn-glycero-3-phosphoglycerol (n-C16:1) transporter via facilitated diffusion (periplasm) | 2-Acyl-sn-glycero-3-phosphoglycerol (n-C16:1) [periplasm] => 2-Acyl-sn-glycero-3-phosphoglycerol (n-C16:1) [cytosol] | several | - | - | -
2-Acyl-sn-glycero-3-phosphoglycerol (n-C18:1) transporter via facilitated diffusion (periplasm) | 2-Acyl-sn-glycero-3-phosphoglycerol (n-C18:1) [periplasm] => 2-Acyl-sn-glycero-3-phosphoglycerol (n-C18:1) [cytosol] | several | - | - | -
4 hydroxyphenylacetate transport in via proton symport periplasm | H+ [periplasm] + 4-Hydroxyphenylacetate [periplasm] => H+ [cytosol] + 4-Hydroxyphenylacetate [cytosol] | several | - | WP_069982672.1 or WP_069984133.1 | -
O-Acetyl-L-serine export via facilitated transport | O-Acetyl-L-serine [cytosol] => O-Acetyl-L-serine [periplasm] | several | - | WP_069983429.1 | -
Adenine transport via proton symport (reversible) (periplasm) | Adenine [periplasm] + H+ [periplasm] <=> Adenine [cytosol] + H+ [cytosol] | several | - | WP_069982828.1 | -
2-oxoglutarate reversible transport via symport (periplasm) | 2-Oxoglutarate [periplasm] + H+ [periplasm] <=> 2-Oxoglutarate [cytosol] + H+ [cytosol] | several | - | WP_084818103.1 | -
L-arabinose transport via proton antiport (periplasm) | L-Arabinose [cytosol] + H+ [periplasm] => H+ [cytosol] + L-Arabinose [periplasm] | several | - | WP_069983127.1 | -
Arsenite transporter via sodium antiport (periplasm) | Arsenite [cytosol] + Sodium [periplasm] => Sodium [cytosol] + Arsenite [periplasm] | several | - | - | -
Arsenate reversible transport via symport (periplasm) | H+ [periplasm] + Arsenate [periplasm] <=> Arsenate [cytosol] + H+ [cytosol] | several | - | WP_069984020.1 | -
Butanol transport via proton symport (periplasm) | H+ [periplasm] + Butanol [periplasm] <=> H+ [cytosol] + Butanol [cytosol] | several | - | - | -
Butanesulfonate transport via ABC system (periplasm) | ATP [cytosol] + H2O [cytosol] + Butanesulfonate [periplasm] => ADP [cytosol] + Butanesulfonate [cytosol] + H+ [cytosol] + Phosphate [cytosol] | several | - | (WP_069983672.1 and WP_069983946.1 and WP_084818004.1) or (WP_069983672.1 and WP_084818004.1 and WP_084818076.1) | -
Benzoate transport in via proton symport (periplasm) | H+ [periplasm] + Benzoate [periplasm] => H+ [cytosol] + Benzoate [cytosol] | several | - | WP_069984572.1 | -
L-Cysteinylglycine (Cys-Gly) transport via ABC system (periplasm) | ATP [cytosol] + H2O [cytosol] + Cys-Gly [periplasm] => ADP [cytosol] + Cys-Gly [cytosol] + H+ [cytosol] + Phosphate [cytosol] | several | - | - | -
CO2 transporter via diffusion (periplasm) | CO2 [periplasm] <=> CO2 [cytosol] | several | - | none (spontaneous) | -
L-carnitine outward transport (H+ antiport) | L-Carnitine [periplasm] + H+ [periplasm] <=> L-Carnitine [cytosol] + H+ [cytosol] | several | - | WP_069984803.1 | -
Crotonobetaine transport via ABC system (periplasm) | ATP [cytosol] + H2O [cytosol] + Crotonobetaine [periplasm] => ADP [cytosol] + Crotonobetaine [cytosol] + H+ [cytosol] + Phosphate [cytosol] | several | - | - | -
Cronobetaine outward transport (H+ antiport) | Crotonobetaine [periplasm] + H+ [periplasm] <=> Crotonobetaine [cytosol] + H+ [cytosol] | several | - | WP_069984803.1 | -
Copper transport via ABC system (periplasm) | ATP [cytosol] + H2O [cytosol] + Cu2+ [periplasm] => ADP [cytosol] + Cu2+ [cytosol] + H+ [cytosol] + Phosphate [cytosol] | several | 3.6.3.4 | WP_069983734.1 and WP_069984676.1 and WP_069984723.1 | -
D-arabinose transport via proton antiport (periplasm) | H+ [periplasm] + D Arabinose [cytosol] => H+ [cytosol] + D Arabinose [periplasm] | several | - | WP_069983127.1 or WP_084818218.1 | -
Ethanesulfonate transport via ABC system (periplasm) | ATP [cytosol] + H2O [cytosol] + Ethanesulfonate [periplasm] => ADP [cytosol] + Ethanesulfonate [cytosol] + H+ [cytosol] + Phosphate [cytosol] | several | - | (WP_069983672.1 and WP_069983946.1 and WP_084818004.1) or (WP_069983672.1 and WP_084818004.1 and WP_084818076.1) | -
Ethanol reversible transport via diffusion (periplasm) | Ethanol [periplasm] <=> Ethanol [cytosol] | several | - | none (spontaneous) | -
Iron (II) transport via ABC system (GTP) (periplasm) | GTP [cytosol] + H2O [cytosol] + Fe2+ [periplasm] => Fe2+ [cytosol] + GDP [cytosol] + H+ [cytosol] + Phosphate [cytosol] | several | - | WP_069983178.1 | -
Iron (III) transport via ABC system (GTP) (periplasm) | GTP [cytosol] + H2O [cytosol] + Fe3+ [periplasm] => Fe3+ [cytosol] + GDP [cytosol] + H+ [cytosol] + Phosphate [cytosol] | several | - | WP_069983178.1 | -
D-gluconate transport via proton symport, reversible (periplasm) | D-Gluconate [periplasm] + H+ [periplasm] <=> D-Gluconate [cytosol] + H+ [cytosol] | several | - | WP_069983303.1 | -
D-glucose transport in via proton symport (periplasm) | D-Glucose [periplasm] + H+ [periplasm] => D-Glucose [cytosol] + H+ [cytosol] | several | - | WP_069984017.1 | -
L-glutamine transport via ABC system (periplasm) | ATP [cytosol] + H2O [cytosol] + L-Glutamine [periplasm] => ADP [cytosol] + L-Glutamine [cytosol] + H+ [cytosol] + Phosphate [cytosol] | several | 3.6.3.21 | (WP_069982860.1 and WP_069983740.1) or (WP_069982865.1 and WP_069982866.1 and WP_069982867.1 and WP_084817898.1 and WP_084817899.1) | -
Glycine betaine transport via proton symport (periplasm) | Glycine betaine [periplasm] + H+ [periplasm] => Glycine betaine [cytosol] + H+ [cytosol] | several | - | WP_069984803.1 | -
Glycerol transport via channel (periplasm) | Glycerol [cytosol] <=> Glycerol [periplasm] | several | - | none (spontaneous) | -
H2O transport via diffusion (periplasm) | H2O [periplasm] <=> H2O [cytosol] | several | - | WP_084817910.1 (can also be spontaneous) | -
Hydrogen transport diffusion (periplasm) | H2 [periplasm] <=> H2 [cytosol] | several | - | none (spontaneous) | -
L-histidine transport via ABC system (periplasm) | ATP [cytosol] + H2O [cytosol] + L-Histidine [periplasm] => ADP [cytosol] + H+ [cytosol] + L-Histidine [cytosol] + Phosphate [cytosol] | several | 3.6.3.21 | (WP_069982860.1 and WP_069983740.1) or (WP_069982865.1 and WP_069982866.1 and WP_069982867.1 and WP_084817898.1 and WP_084817899.1) | -
Na+/myo-inositol symporter (periplasm) | Myo-Inositol [periplasm] + Sodium [periplasm] => Myo-Inositol [cytosol] + Sodium [cytosol] | several | - | WP_069983678.1 | -
Isethionate transport via ABC system (periplasm) | ATP [cytosol] + H2O [cytosol] + Isethionic acid [periplasm] => ADP [cytosol] + H+ [cytosol] + Isethionic acid [cytosol] + Phosphate [cytosol] | several | - | (WP_069983672.1 and WP_069983946.1 and WP_084818004.1) or (WP_069983672.1 and WP_084818004.1 and WP_084818076.1) | -
L-leucine transport via ABC system (periplasm) | ATP [cytosol] + H2O [cytosol] + L-Leucine [periplasm] => ADP [cytosol] + H+ [cytosol] + L-Leucine [cytosol] + Phosphate [cytosol] | several | - | WP_069982865.1 and WP_069982866.1 and WP_069982867.1 and WP_084817898.1 and WP_084817899.1 | -
Methanol reversible transport via diffusion (periplasm) | Methanol [periplasm] <=> Methanol [cytosol] | several | - | none (spontaneous) | -
Manganese (Mn+2) transport in via proton symport (periplasm) | H+ [periplasm] + Mn2+ [periplasm] => H+ [cytosol] + Mn2+ [cytosol] | several | - | WP_069982985.1 | -
Methanesulfonate transport via ABC system (periplasm) | ATP [cytosol] + H2O [cytosol] + Methanesulfonate [periplasm] => ADP [cytosol] + H+ [cytosol] + Methanesulfonate [cytosol] + Phosphate [cytosol] | several | - | (WP_069983672.1 and WP_069983946.1 and WP_084818004.1) or (WP_069983672.1 and WP_084818004.1 and WP_084818076.1) | -
Nitrate transport in via proton symport (periplasm) | H+ [periplasm] + Nitrate [periplasm] => H+ [cytosol] + Nitrate [cytosol] | several | - | - | -
Oxaloacetate transport via proton symport 2 H  periplasm | 2 H+ [periplasm] + Oxaloacetate [periplasm] => 2 H+ [cytosol] + Oxaloacetate [cytosol] | several | - | WP_069982393.1 | -
Oxalate:Formate antiporter (periplasm) | Formate [cytosol] + Oxalate [periplasm] <=> Oxalate [cytosol] + Formate [periplasm] | several | - | - | -
Phosphatidate transport via ABC system (n-C12:0, periplasm) | ATP [cytosol] + H2O [cytosol] + 1,2-didodecanoyl-sn-glycerol 3-phosphate [cytosol] => ADP [cytosol] + H+ [cytosol] + Phosphate [cytosol] + 1,2-didodecanoyl-sn-glycerol 3-phosphate [periplasm] | several | - | WP_069983823.1 or WP_084817959.1 | -
Phosphatidate transport via ABC system (n-C14:0, periplasm) | ATP [cytosol] + H2O [cytosol] + 1,2-ditetradecanoyl-sn-glycerol 3-phosphate [cytosol] => ADP [cytosol] + H+ [cytosol] + Phosphate [cytosol] + 1,2-ditetradecanoyl-sn-glycerol 3-phosphate [periplasm] | several | - | WP_069983823.1 or WP_084817959.1 | -
Phosphatidate transport via ABC system (n-C14:1, periplasm) | ATP [cytosol] + H2O [cytosol] + 1,2-ditetradec-7-enoyl-sn-glycerol 3-phosphate [cytosol] => ADP [cytosol] + H+ [cytosol] + Phosphate [cytosol] + 1,2-ditetradec-7-enoyl-sn-glycerol 3-phosphate [periplasm] | several | - | WP_069983823.1 or WP_084817959.1 | -
Phosphatidate transport via ABC system (n-C16:0, periplasm) | ATP [cytosol] + H2O [cytosol] + 1,2-dihexadecanoyl-sn-glycerol 3-phosphate [cytosol] => ADP [cytosol] + H+ [cytosol] + Phosphate [cytosol] + 1,2-dihexadecanoyl-sn-glycerol 3-phosphate [periplasm] | several | - | WP_069983823.1 or WP_084817959.1 | -
Phosphatidate transport via ABC system (n-C16:1, periplasm) | ATP [cytosol] + H2O [cytosol] + 1,2-dihexadec-9-enoyl-sn-glycerol 3-phosphate [cytosol] => ADP [cytosol] + H+ [cytosol] + Phosphate [cytosol] + 1,2-dihexadec-9-enoyl-sn-glycerol 3-phosphate [periplasm] | several | - | WP_069983823.1 or WP_084817959.1 | -
Phosphatidate transport via ABC system (n-C18:0, periplasm) | ATP [cytosol] + H2O [cytosol] + 1,2-dioctadecanoyl-sn-glycerol 3-phosphate [cytosol] => ADP [cytosol] + H+ [cytosol] + Phosphate [cytosol] + 1,2-dioctadecanoyl-sn-glycerol 3-phosphate [periplasm] | several | - | WP_069983823.1 or WP_084817959.1 | -
Phosphatidate transport via ABC system (n-C18:1, periplasm) | ATP [cytosol] + H2O [cytosol] + 1,2-dioctadec-11-enoyl-sn-glycerol 3-phosphate [cytosol] => ADP [cytosol] + H+ [cytosol] + Phosphate [cytosol] + 1,2-dioctadec-11-enoyl-sn-glycerol 3-phosphate [periplasm] | several | - | WP_069983823.1 or WP_084817959.1 | -
Phosphatidylethanolamine transport via ABC system (n-C12:0, periplasm) | ATP [cytosol] + H2O [cytosol] + Phosphatidylethanolamine (didodecanoyl, n-C12:0) [cytosol] => ADP [cytosol] + H+ [cytosol] + Phosphate [cytosol] + Phosphatidylethanolamine (didodecanoyl, n-C12:0) [periplasm] | several | - | WP_069983313.1 or WP_069983823.1 or WP_084817959.1 | -
Phosphatidylethanolamine transport via ABC system (n-C14:0, periplasm) | ATP [cytosol] + H2O [cytosol] + Phosphatidylethanolamine (ditetradecanoyl, n-C14:0) [cytosol] => ADP [cytosol] + H+ [cytosol] + Phosphate [cytosol] + Phosphatidylethanolamine (ditetradecanoyl, n-C14:0) [periplasm] | several | - | WP_069983823.1 or WP_084817959.1 | -
Phosphatidylethanolamine transport via ABC system (n-C14:1, periplasm) | ATP [cytosol] + H2O [cytosol] + Phosphatidylethanolamine (ditetradec-7-enoyl, n-C14:1) [cytosol] => ADP [cytosol] + H+ [cytosol] + Phosphate [cytosol] + Phosphatidylethanolamine (ditetradec-7-enoyl, n-C14:1) [periplasm] | several | - | WP_069983823.1 or WP_084817959.1 | -
Phosphatidylethanolamine transport via ABC system (n-C16:0, periplasm) | ATP [cytosol] + H2O [cytosol] + Phosphatidylethanolamine (dihexadecanoyl, n-C16:0) [cytosol] => ADP [cytosol] + H+ [cytosol] + Phosphate [cytosol] + Phosphatidylethanolamine (dihexadecanoyl, n-C16:0) [periplasm] | several | - | WP_069983313.1 or WP_069983823.1 or WP_084817959.1 | -
Phosphatidylethanolamine transport via ABC system (n-C16:1, periplasm) | ATP [cytosol] + H2O [cytosol] + Phosphatidylethanolamine (dihexadec-9enoyl, n-C16:1) [cytosol] => ADP [cytosol] + H+ [cytosol] + Phosphate [cytosol] + Phosphatidylethanolamine (dihexadec-9enoyl, n-C16:1) [periplasm] | several | - | WP_069983313.1 or WP_069983823.1 or WP_084817959.1 | -
Phosphatidylethanolamine transport via ABC system (n-C18:0, periplasm) | ATP [cytosol] + H2O [cytosol] + Phosphatidylethanolamine (dioctadecanoyl, n-C18:0) [cytosol] => ADP [cytosol] + H+ [cytosol] + Phosphate [cytosol] + Phosphatidylethanolamine (dioctadecanoyl, n-C18:0) [periplasm] | several | - | WP_069983313.1 or WP_069983823.1 or WP_084817959.1 | -
Phosphatidylethanolamine transport via ABC system (n-C18:1, periplasm) | ATP [cytosol] + H2O [cytosol] + Phosphatidylethanolamine (dioctadec-11-enoyl, n-C18:1) [cytosol] => ADP [cytosol] + H+ [cytosol] + Phosphate [cytosol] + Phosphatidylethanolamine (dioctadec-11-enoyl, n-C18:1) [periplasm] | several | - | WP_069983313.1 or WP_069983823.1 or WP_084817959.1 | -
Phosphatidylglycerol transport via ABC system (n-C12:0, periplasm) | ATP [cytosol] + H2O [cytosol] + Phosphatidylglycerol (didodecanoyl, n-C12:0) [cytosol] => ADP [cytosol] + H+ [cytosol] + Phosphate [cytosol] + Phosphatidylglycerol (didodecanoyl, n-C12:0) [periplasm] | several | - | WP_069983823.1 or WP_084817959.1 | -
Phosphatidylglycerol transport via ABC system (n-C14:0, periplasm) | ATP [cytosol] + H2O [cytosol] + Phosphatidylglycerol (ditetradecanoyl, n-C14:0) [cytosol] => ADP [cytosol] + H+ [cytosol] + Phosphate [cytosol] + Phosphatidylglycerol (ditetradecanoyl, n-C14:0) [periplasm] | several | - | WP_069983823.1 or WP_084817959.1 | -
Phosphatidylglycerol transport via ABC system (n-C14:1, periplasm) | ATP [cytosol] + H2O [cytosol] + Phosphatidylglycerol (ditetradec-7-enoyl, n-C14:1) [cytosol] => ADP [cytosol] + H+ [cytosol] + Phosphate [cytosol] + Phosphatidylglycerol (ditetradec-7-enoyl, n-C14:1) [periplasm] | several | - | WP_069983823.1 or WP_084817959.1 | -
Phosphatidylglycerol transport via ABC system (n-C16:0, periplasm) | ATP [cytosol] + H2O [cytosol] + Phosphatidylglycerol (dihexadecanoyl, n-C16:0) [cytosol] => ADP [cytosol] + H+ [cytosol] + Phosphate [cytosol] + Phosphatidylglycerol (dihexadecanoyl, n-C16:0) [periplasm] | several | - | WP_069983823.1 or WP_084817959.1 | -
Phosphatidylglycerol transport via ABC system (n-C16:1, periplasm) | ATP [cytosol] + H2O [cytosol] + Phosphatidylglycerol (dihexadec-9-enoyl, n-C16:1) [cytosol] => ADP [cytosol] + H+ [cytosol] + Phosphate [cytosol] + Phosphatidylglycerol (dihexadec-9-enoyl, n-C16:1) [periplasm] | several | - | WP_069983823.1 or WP_084817959.1 | -
Phosphatidylglycerol transport via ABC system (n-C18:0, periplasm) | ATP [cytosol] + H2O [cytosol] + Phosphatidylglycerol (dioctadecanoyl, n-C18:0) [cytosol] => ADP [cytosol] + H+ [cytosol] + Phosphate [cytosol] + Phosphatidylglycerol (dioctadecanoyl, n-C18:0) [periplasm] | several | - | WP_069983823.1 or WP_084817959.1 | -
Phosphatidylglycerol transport via ABC system (n-C18:1, periplasm) | ATP [cytosol] + H2O [cytosol] + Phosphatidylglycerol (dioctadec-11-enoyl, n-C18:1) [cytosol] => ADP [cytosol] + H+ [cytosol] + Phosphate [cytosol] + Phosphatidylglycerol (dioctadec-11-enoyl, n-C18:1) [periplasm] | several | - | WP_069983823.1 or WP_084817959.1 | -
Phosphatidylglycerophosphate transport via ABC system (n-C12:0, periplasm) | ATP [cytosol] + H2O [cytosol] + Phosphatidylglycerophosphate (didodecanoyl, n-C12:0) [cytosol] => ADP [cytosol] + H+ [cytosol] + Phosphate [cytosol] + Phosphatidylglycerophosphate (didodecanoyl, n-C12:0) [periplasm] | several | - | WP_069983313.1 or WP_069983823.1 or WP_084817959.1 | -
Phosphatidylglycerophosphate transport via ABC system (n-C14:0, periplasm) | ATP [cytosol] + H2O [cytosol] + Phosphatidylglycerophosphate (ditetradecanoyl, n-C14:0) [cytosol] => ADP [cytosol] + H+ [cytosol] + Phosphate [cytosol] + Phosphatidylglycerophosphate (ditetradecanoyl, n-C14:0) [periplasm] | several | - | WP_069983823.1 or WP_084817959.1 | -
Phosphatidylglycerophosphate transport via ABC system (n-C14:1, periplasm) | ATP [cytosol] + H2O [cytosol] + Phosphatidylglycerophosphate (ditetradec-7-enoyl, n-C14:1) [cytosol] => ADP [cytosol] + H+ [cytosol] + Phosphate [cytosol] + Phosphatidylglycerophosphate (ditetradec-7-enoyl, n-C14:1) [periplasm] | several | - | WP_069983823.1 or WP_084817959.1 | -
Phosphatidylglycerophosphate transport via ABC system (n-C16:0, periplasm) | ATP [cytosol] + H2O [cytosol] + Phosphatidylglycerophosphate (dihexadecanoyl, n-C16:0) [cytosol] => ADP [cytosol] + H+ [cytosol] + Phosphate [cytosol] + Phosphatidylglycerophosphate (dihexadecanoyl, n-C16:0) [periplasm] | several | - | WP_069983313.1 or WP_069983823.1 or WP_084817959.1 | -
Phosphatidylglycerophosphate transport via ABC system (n-C16:1, periplasm) | ATP [cytosol] + H2O [cytosol] + Phosphatidylglycerophosphate (dihexadec-9-enoyl, n-C16:1) [cytosol] => ADP [cytosol] + H+ [cytosol] + Phosphate [cytosol] + Phosphatidylglycerophosphate (dihexadec-9-enoyl, n-C16:1) [periplasm] | several | - | WP_069983313.1 or WP_069983823.1 or WP_084817959.1 | -
Phosphatidylglycerophosphate transport via ABC system (n-C18:0, periplasm) | ATP [cytosol] + H2O [cytosol] + Phosphatidylglycerophosphate (dioctadecanoyl, n-C18:0) [cytosol] => ADP [cytosol] + H+ [cytosol] + Phosphate [cytosol] + Phosphatidylglycerophosphate (dioctadecanoyl, n-C18:0) [periplasm] | several | - | WP_069983313.1 or WP_069983823.1 or WP_084817959.1 | -
Phosphatidylglycerophosphate transport via ABC system (n-C18:1, periplasm) | ATP [cytosol] + H2O [cytosol] + Phosphatidylglycerophosphate (dioctadec-11-enoyl, n-C18:1) [cytosol] => ADP [cytosol] + H+ [cytosol] + Phosphate [cytosol] + Phosphatidylglycerophosphate (dioctadec-11-enoyl, n-C18:1) [periplasm] | several | - | WP_069983313.1 or WP_069983823.1 or WP_084817959.1 | -
Protoheme transport via ABC system (periplasm) | ATP [cytosol] + H2O [cytosol] + Protoheme [cytosol] => ADP [cytosol] + H+ [cytosol] + Phosphate [cytosol] + Protoheme [periplasm] | several | 3.6.3.41 | - | -
Na+/Propionate symporter (periplasm) | Sodium [periplasm] + Propionate (n-C3:0) [periplasm] => Sodium [cytosol] + Propionate (n-C3:0) [cytosol] | several | - | - | -
L-proline transport via ABC system (periplasm) | ATP [cytosol] + H2O [cytosol] + L-Proline [periplasm] => ADP [cytosol] + H+ [cytosol] + Phosphate [cytosol] + L-Proline [cytosol] | several | - | WP_069982865.1 and WP_069982866.1 and WP_069982867.1 and WP_084817898.1 and WP_084817899.1 | -
L-proline reversible transport via proton symport (periplasm) | H+ [periplasm] + L-Proline [periplasm] <=> H+ [cytosol] + L-Proline [cytosol] | several | - | WP_069984803.1 | -
Putrescine transport in via proton symport | H+ [periplasm] + Putrescine [periplasm] => H+ [cytosol] + Putrescine [cytosol] | several | - | WP_069983857.1 | -
D-ribose transport via ABC system (periplasm) | ATP [cytosol] + H2O [cytosol] + D-Ribose [periplasm] => ADP [cytosol] + H+ [cytosol] + Phosphate [cytosol] + D-Ribose [cytosol] | several | 3.6.3.17 | WP_069982666.1 or (WP_069982585.1 and WP_069982591.1 and WP_069982666.1 and WP_069983926.1) | -
Salmochelin S4 transport via ABC system periplasm | ATP [cytosol] + H2O [cytosol] + Salmochelin-S4 [cytosol] => ADP [cytosol] + H+ [cytosol] + Phosphate [cytosol] + Salmochelin-S4 [periplasm] | several | - | WP_069983313.1 | -
L-serine reversible transport via proton symport (periplasm) | H+ [periplasm] + L-Serine [periplasm] <=> H+ [cytosol] + L-Serine [cytosol] | several | - | - | -
Shikimate transport in via proton symport (periplasm) | H+ [periplasm] + Shikimate [periplasm] => H+ [cytosol] + Shikimate [cytosol] | several | - | WP_084818135.1 | -
Sulfoacetate transport via ABC system (periplasm) | ATP [cytosol] + H2O [cytosol] + Sulfoacetate [periplasm] => ADP [cytosol] + H+ [cytosol] + Phosphate [cytosol] + Sulfoacetate [cytosol] | several | - | (WP_069983672.1 and WP_069983946.1 and WP_084818004.1) or (WP_069983672.1 and WP_084818004.1 and WP_084818076.1) | -
Taurine transport via ABC system (periplasm) | ATP [cytosol] + H2O [cytosol] + Taurine [periplasm] => ADP [cytosol] + H+ [cytosol] + Phosphate [cytosol] + Taurine [cytosol] | several | 3.6.3.36 | WP_069983672.1 and WP_084818004.1 and WP_084818076.1 | -
Uracil transport in via proton symport (periplasm) | H+ [periplasm] + Uracil [periplasm] => H+ [cytosol] + Uracil [cytosol] | several | - | WP_069982974.1 | -
4-aminobutyrate transport in via proton symport (periplasm) | 4-Aminobutanoate [periplasm] + H+ [periplasm] => 4-Aminobutanoate [cytosol] + H+ [cytosol] | several | - | WP_084818142.1 | -
4-aminobutyrate/glutamate antiport (periplasm) | 4-Aminobutanoate [cytosol] + L-Glutamate [periplasm] <=> L-Glutamate [cytosol] + 4-Aminobutanoate [periplasm] | several | - | - | -
L-arginine transport via ABC system (periplasm) | ATP [cytosol] + H2O [cytosol] + L-Arginine [periplasm] => ADP [cytosol] + L-Arginine [cytosol] + H+ [cytosol] + Phosphate [cytosol] | several | 3.6.3.21 | WP_069982860.1 and WP_069983740.1 | -
L-arginine transport out via proton antiport (cytoplasm to periplasm) | L-Arginine [cytosol] + H+ [periplasm] => H+ [cytosol] + L-Arginine [periplasm] | several | - | WP_069983482.1 | -
D-carnitine outward transport (H+ antiport) | D-Carnitine [periplasm] + H+ [periplasm] <=> D-Carnitine [cytosol] + H+ [cytosol] | several | - | WP_069984803.1 | -
L-carnitine/D-carnitine antiporter (periplasm) | D-Carnitine [cytosol] + L-Carnitine [periplasm] => L-Carnitine [cytosol] + D-Carnitine [periplasm] | several | - | - | -
L-cysteine uptake via ABC system (periplasm) | ATP [cytosol] + H2O [cytosol] + L-Cysteine [periplasm] => ADP [cytosol] + L-Cysteine [cytosol] + H+ [cytosol] + Phosphate [cytosol] | several | 3.6.3.21 | - | -
L-cysteine export via facilitated transport | L-Cysteine [cytosol] => L-Cysteine [periplasm] | several | - | WP_069983429.1 | -
Glutathione export via ABC system (cytoplasm to periplasm) | ATP [cytosol] + Reduced glutathione [cytosol] + H2O [cytosol] => ADP [cytosol] + H+ [cytosol] + Phosphate [cytosol] + Reduced glutathione [periplasm] | several | - | WP_069984105.1 | -
Reduced glutathione via ABC system (periplasm) | ATP [cytosol] + H2O [cytosol] + Reduced glutathione [periplasm] => ADP [cytosol] + Reduced glutathione [cytosol] + H+ [cytosol] + Phosphate [cytosol] | several | - | WP_069983151.1 and WP_069983154.1 and WP_069984428.1 and WP_084818253.1 | -
Lactose transport via proton aniport (periplasm) | Lactose [cytosol] + H+ [periplasm] => H+ [cytosol] + Lactose [periplasm] | several | - | WP_069983127.1 | -
Lactose transport via proton symport (periplasm) | H+ [periplasm] + Lactose [periplasm] <=> H+ [cytosol] + Lactose [cytosol] | several | - | WP_084817783.1 | -
L-lysine transport via ABC system (periplasm) | ATP [cytosol] + H2O [cytosol] + L-Lysine [periplasm] => ADP [cytosol] + H+ [cytosol] + L-Lysine [cytosol] + Phosphate [cytosol] | several | 3.6.3.21 | WP_069982860.1 and WP_069983740.1 | -
L-lysine transport out via proton antiport (cytoplasm to periplasm) | L-Lysine [cytosol] + H+ [periplasm] => H+ [cytosol] + L-Lysine [periplasm] | several | - | WP_069983482.1 | -
Melibiose transport in via symport (periplasm) | H+ [periplasm] + Melibiose [periplasm] => H+ [cytosol] + Melibiose [cytosol] | several | - | - | -
Melibiose transport in via antiport (periplasm) | Melibiose [cytosol] + H+ [periplasm] => H+ [cytosol] + Melibiose [periplasm] | several | - | WP_069983127.1 | -